# Chromatin organisation > post-translational histone modification > histone deacetylation > HD1 histone deacetylase family > class-I histone deacetylase activities > SNL-HDA19 histone deacetylase complex > deacetylase component HDA19

Organism: Ananas comosus
Source: MapMan bin assignment (PLAZA 5.0)

Genes assigned to this bin (3):
- Aco014373
- Aco016535
- Aco026085

Identifier: 12.3.2.1.1.2.1
Parent bin: Chromatin organisation > post-translational histone modification > histone deacetylation > HD1 histone deacetylase family > class-I histone deacetylase activities > SNL-HDA19 histone deacetylase complex
